Siroheme biosynthesis in Flavobacterium branchiophilum FL-15

Class: Porphyrin-containing compound metabolism. Proteins placed by automatic annotation (unreviewed entries).

Sub-pathway: sirohydrochlorin from precorrin-2
Step 1 of 1: precorrin-2 dehydrogenase (EC 1.3.1.76). Genes: cysG (FBFL15_2618, G2Z4C0)
  precorrin-2 + NAD(+) = sirohydrochlorin + NADH + 2 H(+) [RHEA:15613]
